A KEGG organism pathway
Organism: Blattabacterium punctulatus (Prokaryotes > Bacteria > Bacteroidota > Blattabacterium)
Genes are placed on KEGG's reference pathway by orthology. The organism may not use every step.
Only part of this genome's gene assignments is listed here.

Reactions:
* Succinate semialdehyde => Succinate. Succinate semialdehyde + NAD+ + H2O <=> Succinate + NADH + H+ (R00713, EC 1.2.1.16). Catalysed by succinate-semialdehyde dehydrogenase / glutarate-semialdehyde dehydrogenase: DM780_00550.
* Succinate semialdehyde => Succinate. Succinate semialdehyde + NADP+ + H2O <=> Succinate + NADPH + H+ (R00714, EC 1.2.1.16, 1.2.1.79). Catalysed by succinate-semialdehyde dehydrogenase / glutarate-semialdehyde dehydrogenase: DM780_00550.
* L-Glutamine => D-Glucosamine 6-phosphate. L-Glutamine + D-Fructose 6-phosphate <=> L-Glutamate + D-Glucosamine 6-phosphate (R00768, EC 2.6.1.16). Catalysed by glutamine---fructose-6-phosphate transaminase (isomerizing): glmS (DM780_01380).
* L-Aspartate <=> Oxaloacetate. L-Aspartate + 2-Oxoglutarate <=> Oxaloacetate + L-Glutamate (R00355, EC 2.6.1.1). Catalysed by aspartate aminotransferase: DM780_01705.

This pathway is Alanine, aspartate and glutamate metabolism - Blattabacterium punctulatus.
KEGG pathway bpun00250
Class: Metabolism > Amino acid metabolism
